Protein biosynthesis > ribosome biogenesis > large ribosomal subunit (LSU) > LSU processome > pre-60S ribosomal subunit nuclear assembly > assembly factor (RID3)
Chenopodium quinoa, MapMan bin assignment (MapMan store resource 546)

Identifier: 17.1.2.2.1.13
Parent bin: Protein biosynthesis > ribosome biogenesis > large ribosomal subunit (LSU) > LSU processome > pre-60S ribosomal subunit nuclear assembly

Genes assigned to this bin (2):
- aur62035906-ra
- aur62035333-ra
